Organism: Bradyrhizobium manausense. Proteins placed by automatic annotation (unreviewed entries).

Member: ribonucleoside-diphosphate reductase (EC 1.17.4.1). Genes: AOQ71_02660 (A0A0R3E9C0)
  a 2'-deoxyribonucleoside 5'-diphosphate + [thioredoxin]-disulfide + H2O = a ribonucleoside 5'-diphosphate + [thioredoxin]-dithiol [RHEA:23252]

Pathway: DNA replication (genetic information processing) in Bradyrhizobium manausense.
